Isopentenyl diphosphate biosynthesis via mevalonate pathway in Exophiala xenobiotica

Class: Isoprenoid biosynthesis. Proteins placed by automatic annotation (unreviewed entries).

Sub-pathway: isopentenyl diphosphate from (R)-mevalonate
Step 1 of 3: mevalonate kinase (EC 2.7.1.36). Genes: PV05_09459 (A0A0D2E7F7)
  (R)-mevalonate + ATP = (R)-5-phosphomevalonate + ADP + H(+) [RHEA:17065]
Step 2 of 3: phosphomevalonate kinase (EC 2.7.4.2). Genes: PV05_00843 (A0A0D2DEB3)
  (R)-5-phosphomevalonate + ATP = (R)-5-diphosphomevalonate + ADP [RHEA:16341]
Step 3 of 3: diphosphomevalonate decarboxylase (EC 4.1.1.33). Genes: PV05_08375 (A0A0D2CRW9)
  (R)-5-diphosphomevalonate + ATP = isopentenyl diphosphate + ADP + CO2 + phosphate [RHEA:23732]
